Organism: Aequorivita viscosa. Proteins placed by automatic annotation (unreviewed entries).

Sub-pathway: lipid IV(A) from (3R)-3-hydroxytetradecanoyl-[acyl-carrier-protein] and UDP-N-acetyl-alpha-D-glucosamine
Step 2 of 6: UDP-3-O-acyl-N-acetylglucosamine deacetylase (EC 3.5.1.108); 3-hydroxyacyl-[acyl-carrier-protein] dehydratase (EC 4.2.1.59). Genes: lpxC (SAMN04487908_10654, A0A1M6EF86)
  a UDP-3-O-[(3R)-3-hydroxyacyl]-N-acetyl-alpha-D-glucosamine + H2O = a UDP-3-O-[(3R)-3-hydroxyacyl]-alpha-D-glucosamine + acetate [RHEA:67816]
  a (3R)-hydroxyacyl-[ACP] = a (2E)-enoyl-[ACP] + H2O [RHEA:13097]
Step 6 of 6: tetraacyldisaccharide 4'-kinase (EC 2.7.1.130). Genes: lpxK (SAMN04487908_11271, A0A1M6HVP5)
  a lipid A disaccharide + ATP = a lipid IVA + ADP + H(+) [RHEA:67840]

Pathway: lipid IV(A) biosynthesis (glycolipid biosynthesis) in Aequorivita viscosa.
